Organism: Digitaria exilis
Source: MapMan bin assignment (PLAZA 5.0)

Ammonium transporter (1):
Dexi1B01G0019340

Ammonium transporter (18):
Dexi9B01G0001710, Dexi5A01G0031500, DexiUA01G0024100, Dexi1A01G0016570, Dexi9A01G0032710, Dexi3B01G0021880, Dexi9B01G0008430, Dexi9B01G0001720, Dexi9B01G0031480, Dexi5B01G0033850, Dexi5B01G0031730, Dexi3A01G0021310, Dexi1B01G0015500, Dexi5A01G0033680, Dexi9A01G0008830, Dexi9A01G0001790, DexiUA01G0025400, Dexi5B01G0031740

MapMan bin: Solute transport > channels > AMT family
Identifier: 24.3.4
Parent bin: Solute transport > channels
Child terms with annotated genes: Solute transport > channels > AMT family > ammonium transporter (AMT1) (1); Solute transport > channels > AMT family > ammonium transporter (AMT2/3) (18)
